Organism: Cryobacterium cryoconiti. Proteins placed by automatic annotation (unreviewed entries).

Sub-pathway: pyridoxal 5'-phosphate from pyridoxine 5'-phosphate
Step 1 of 1: pyridoxal 5'-phosphate synthase (EC 1.4.3.5). Genes: pdxH (E3T49_06860, A0A4Y8JVC1)
  pyridoxine 5'-phosphate + O2 = pyridoxal 5'-phosphate + H2O2 [RHEA:15149]
  pyridoxamine 5'-phosphate + O2 + H2O = pyridoxal 5'-phosphate + H2O2 + NH4(+) [RHEA:15817]

Pathway: pyridoxal 5'-phosphate salvage (cofactor metabolism) in Cryobacterium cryoconiti.
